L-phenylalanine biosynthesis in Roseococcus suduntuyensis

Class: Amino-acid biosynthesis. Proteins placed by automatic annotation (unreviewed entries).

Sub-pathway: phenylpyruvate from prephenate
Step 1 of 1: prephenate dehydratase (EC 4.2.1.51). Genes: GGQ83_001151 (A0A840AC62)
  prephenate + H(+) = 3-phenylpyruvate + CO2 + H2O [RHEA:21648]
